Organism: Acholeplasma laidlawii PG-8A, genome GCF_000018785.1 (Mycoplasmota); 6 of 8 orthologous groups of one pathway present.

- PlsC, 1-acyl-sn-glycerol-3-phosphate acyltransferase (COG0204; EC 2.3.1.51): ACL_RS02790 (WP_012242505.1, 396 aa), ACL_RS03195 (WP_041633937.1, 407 aa), ACL_RS07255 (WP_012242636.1, 263 aa)
  a 1-acyl-sn-glycero-3-phosphate + an acyl-CoA = a 1,2-diacyl-sn-glycero-3-phosphate + CoA
- CdsA, CDP-diglyceride synthetase (COG0575; EC 2.7.7.41): ACL_RS05685 (WP_012243079.1, 318 aa)
  a 1,2-diacyl-sn-glycero-3-phosphate + CTP + H(+) = a CDP-1,2-diacyl-sn-glycerol + diphosphate
- Cls, Phosphatidylserine/phosphatidylglycerophosphate/cardiolipin synthase (COG1502; EC 2.7.8.8): ACL_RS00130 (WP_012241999.1, 502 aa)
  a CDP-1,2-diacyl-sn-glycerol + L-serine = a 1,2-diacyl-sn-glycero-3-phospho-L-serine + CMP + H(+)
- PgsA, Phosphatidylglycerophosphate synthase (COG0558; EC 2.7.8.5): ACL_RS04405 (WP_012242835.1, 195 aa)
  a CDP-1,2-diacyl-sn-glycerol + sn-glycerol 3-phosphate = a 1,2-diacyl-sn-glycero-3-phospho-(1'-sn-glycero-3'-phosphate) + CMP + H(+)
- PgpA, Phosphatidylglycerophosphatase A (COG1267; EC 3.1.3.27): ACL_RS01425 (WP_012242243.1, 178 aa), ACL_RS01630 (WP_012242279.1, 192 aa)
  a 1,2-diacyl-sn-glycero-3-phospho-(1'-sn-glycero-3'-phosphate) + H2O = a 1,2-diacyl-sn-glycero-3-phospho-(1'-sn-glycerol) + phosphate
- PgpB, Membrane-associated phospholipid phosphatase (COG0671; EC 3.1.3.27): ACL_RS02040 (WP_012242360.1, 291 aa)
  a 1,2-diacyl-sn-glycero-3-phospho-(1'-sn-glycero-3'-phosphate) + H2O = a 1,2-diacyl-sn-glycero-3-phospho-(1'-sn-glycerol) + phosphate
Not found in this genome: PlsB (COG2937), Psd (COG0688)

Pathway or system: Phospholipid biosynthesis.
